A KEGG organism pathway
Organism: Candidatus Ishikawaella capsulata (Prokaryotes > Bacteria > Enterobacteria > Ishikawella)
Derived from the reference map by orthology, which does not show that the pathway is active here.

Genes:
* cysE (ICMP_646): serine acetyltransferase [K00640; EC 2.3.1.30]

The pathway described above: Exopolysaccharide biosynthesis - Candidatus Ishikawaella capsulata
KEGG pathway icp00543
Class: Metabolism > Glycan biosynthesis and metabolism

Extracellular polysaccharides or exopolysaccharides (EPS) are diverse macromolecules synthesized by microorganisms and secreted into the surrounding environment. Major parts of biofilms for bacterial communities are formed by exopolysaccharides, such as colonic acid, alginate, Psl polysaccharide, poly-N-acetyl-glucosamine and vibrio polysaccharide. Other examples of EPSs include amylovoran and stewartan in plant-pathogenic bacteria, as well as industrially used xanthan.
